Organism: Billgrantia tianxiuensis. Proteins placed by automatic annotation (unreviewed entries).

Sub-pathway: L-ectoine from L-aspartate 4-semialdehyde
Step 1 of 3: diaminobutyrate--2-oxoglutarate transaminase (EC 2.6.1.76). Genes: ectB (EKK97_11950, A0A6I6SQQ4)
  L-2,4-diaminobutanoate + 2-oxoglutarate = L-aspartate 4-semialdehyde + L-glutamate [RHEA:11160]
Step 2 of 3: diaminobutyrate acetyltransferase (EC 2.3.1.178). Genes: ectA (EKK97_11955, A0A6I6SLL5)
  L-2,4-diaminobutanoate + acetyl-CoA = (2S)-4-acetamido-2-aminobutanoate + CoA + H(+) [RHEA:16901]
Step 3 of 3: ectoine synthase (EC 4.2.1.108). Genes: ectC (EKK97_11945, A0A6I6SI08)
  (2S)-4-acetamido-2-aminobutanoate = L-ectoine + H2O [RHEA:17281]

Pathway: ectoine biosynthesis (amine and polyamine biosynthesis) in Billgrantia tianxiuensis.
